One subsystem of Gut microbiome atlas model msp_0365, a genome-scale metabolic model of unclassified Lachnospiraceae (metagenomic species pangenome msp_0365): 9 reactions.
The model file names no subsystems; reactions are grouped by the subsystem or pathway that their identifiers have in BiGG, VMH, KEGG or MetaCyc, so a group may be only a fragment of its pathway.

1. Formate:NAD+ oxidoreductase, EC 1.2.1.2
   NAD + Formate -> NADH + CO2  (cytosol)

2. glycolaldehyde:NAD+ oxidoreductase, EC 1.2.1.21
   H2O + NAD + Glycolaldehyde -> NADH + 2 H+ + Glycolate  (cytosol)

3. (S)-2-Hydroxy-acid:oxygen 2-oxidoreductase, EC 1.1.3.15
   O2 + Glycolate -> H2O2 + Glyoxalate  (cytosol)

4. Glycolate:NAD+ oxidoreductase, EC 1.1.1.26, 1.1.1.29
   NADH + Glyoxalate + H+ -> NAD + Glycolate  (cytosol)

5. 2-Phosphoglycolate phosphohydrolase, EC 3.1.3.18
   H2O + 2-Phosphoglycolate -> Phosphate + H+ + Glycolate  (cytosol)

6. (R)-Glycerate:NAD+ oxidoreductase, EC 1.1.1.60
   NADH + H+ + Tartronate semialdehyde -> NAD + Glycerate  (cytosol)

7. (R)-Glycerate:NADP+ oxidoreductase, EC 1.1.1.60
   NADPH + H+ + Tartronate semialdehyde -> NADP + Glycerate  (cytosol)

8. (3R)-3-Hydroxybutanoyl-CoA hydro-lyase, EC 4.2.1.55
   (R)-3-Hydroxybutanoyl-CoA <-> H2O + Crotonyl-CoA  (cytosol)

9. L-Glutamate:ferredoxin oxidoreductase (transaminating), EC 1.4.7.1
   2-Oxoglutarate + L-Glutamine + 2 H+ + 2 Reducedferredoxin -> 2 L-Glutamate + 2 Oxidizedferredoxin  (cytosol)

Subsystem: Glyoxylate and dicarboxylate metabolism